# DNA replication - Dinoroseobacter shibae
KEGG pathway dsh03030
Organism: Dinoroseobacter shibae (Prokaryotes > Bacteria > Alphaproteobacteria > Dinoroseobacter)
The steps and any description are KEGG's general ones. This genome's genes are matched to them by orthology.
Class: Genetic Information Processing > Replication and repair

[Genes]
- dnaQ2 (Dshi_3559): DNA polymerase III subunit epsilon [K02342; EC 2.7.7.7]
- dnaQ1 (Dshi_3448): DNA polymerase III subunit epsilon [K02342; EC 2.7.7.7]
- dnaE2 (Dshi_2957): DNA polymerase III subunit alpha [K02337; EC 2.7.7.7]
- dnaE1 (Dshi_0102): DNA polymerase III, alpha subunit [K02337; EC 2.7.7.7]
- dnaX (Dshi_0650): DNA polymerase III [K02343; EC 2.7.7.7]
- Dshi_0921: DNA-directed DNA polymerase [K02341; EC 2.7.7.7]
- holA (Dshi_0055): DNA polymerase III, delta subunit [K02340; EC 2.7.7.7]
- holC (Dshi_1192): DNA polymerase III chi subunit HolC [K02339; EC 2.7.7.7]
- dnaN (Dshi_3374): DNA polymerase III subunit beta [K02338; EC 2.7.7.7]
- dnaB (Dshi_2373): replicative DNA helicase [K02314; EC 5.6.2.3]
- dnaG (Dshi_2262): DNA primase [K02316; EC 2.7.7.101]
- ssb (Dshi_1606): single stranded DNA-binding protein [K03111]
- rnhA (Dshi_0182): ribonuclease H [K03469; EC 3.1.26.4]
- rnhB (Dshi_0023): ribonuclease HII [K03470; EC 3.1.26.4]
- polA (Dshi_2909): DNA polymerase I [K02335; EC 2.7.7.7]
- ligA (Dshi_1509): DNA ligase [K01972; EC 6.5.1.2]
